Organism: Victivallis vadensis. Proteins placed by automatic annotation (unreviewed entries).

Member: acyl phosphate:glycerol-3-phosphate acyltransferase (EC 2.3.1.275). Genes: plsY (C8D82_12063, A0A2U1AT35)
  an acyl phosphate + sn-glycerol 3-phosphate = a 1-acyl-sn-glycero-3-phosphate + phosphate [RHEA:34075]
Member: phosphate acyltransferase (EC 2.3.1.274). Genes: plsX (C8D82_12834, A0A2U1ANZ6)
  a fatty acyl-[ACP] + phosphate = an acyl phosphate + holo-[ACP] [RHEA:42292]

Pathway: phospholipid metabolism (lipid metabolism) in Victivallis vadensis.
